Dimethylallyl diphosphate biosynthesis in Methylomusa anaerophila

Class: Isoprenoid biosynthesis. Proteins placed by automatic annotation (unreviewed entries).

Sub-pathway: dimethylallyl diphosphate from (2E)-4-hydroxy-3-methylbutenyl diphosphate
Step 1 of 1: 4-hydroxy-3-methylbut-2-enyl diphosphate reductase (EC 1.17.7.4). Genes: ispH (MAMMFC1_03681, A0A348APH5)
  isopentenyl diphosphate + 2 oxidized [2Fe-2S]-[ferredoxin] + H2O = (2E)-4-hydroxy-3-methylbut-2-enyl diphosphate + 2 reduced [2Fe-2S]-[ferredoxin] + 2 H(+) [RHEA:24488]
  dimethylallyl diphosphate + 2 oxidized [2Fe-2S]-[ferredoxin] + H2O = (2E)-4-hydroxy-3-methylbut-2-enyl diphosphate + 2 reduced [2Fe-2S]-[ferredoxin] + 2 H(+) [RHEA:24825]
